Organism: Aminipila luticellarii JN-18, genome GCF_004103735.1 (Clostridia); 2 of 27 orthologous groups of one pathway present.

- GspF, Type II secretion system/type IV pilus membrane platform protein GspF/PulF/PilC (COG1459): EQM06_RS02155 (WP_128744781.1, 343 aa)
- PilT, Type IV pilus retraction ATPase PilT/PilU (COG2805): EQM06_RS02180 (WP_128744786.1, 354 aa)
Not found in this genome: EpsS (COG6003), FimT (COG4970), GspC (COG3031), GspD (COG1450), GspE (COG2804), GspL (COG4972), GspM (COG3166), GspN (COG6001), GspO (COG1989), GspO (COG2165), GspS (COG6002), ComE (COG4796), PulJ (COG4795), PilO (COG3167), FimV (COG3170), PilA (COG4969), PilE (COG4968), PilF (COG3063), PilJ (COG6004), PilV (COG4967), PilW (COG4966), PilX (COG4726), PilY1 (COG3419), PilX2 (COG6006), PilY2 (COG6005)

Pathway or system: Type II secretion/Type IV pili.
